AGORA2 Johnsonella ignava ATCC 51276: Citric acid cycle
Organism: Johnsonella ignava ATCC 51276
10 reactions and 9 genes.
Reactions are grouped by the subsystem they have in other AGORA2 strains.

reaction | equation | compartment | EC | gene rule | PMID
Oxaloacetate synthase, reversible | Citrate + Coenzyme A + proton <-> Acetyl-CoA + Water + Oxaloacetate | cytoplasm | 2.3.3.1, 2.3.3.3, 4.1.3.7 | HMPREF9333_RS04160 | -
phosphoenolpyruvate carboxykinase | ATP + Oxaloacetate <-> ADP + Carbon dioxide + Phosphoenolpyruvate | cytoplasm | 4.1.1.49 | HMPREF9333_RS03120 | -
2-oxoglutarate synthase (rev) | Carbon dioxide + Reduced ferredoxin + Succinyl-CoA <-> 2-Oxoglutarate + Coenzyme A + Oxidized ferredoxin + proton | cytoplasm | 1.2.7.3 | HMPREF9333_RS09330 or HMPREF9333_RS09320 or HMPREF9333_RS09325 or HMPREF9333_RS09335 | -
fumarate reductase | Fumarate + Menaquinol 8 -> Menaquinone 8 + Succinate | cytoplasm | 1.3.99.1 | unknown genes and HMPREF9333_RS12345 and unknown genes | -
succinate dehydrogenase | Flavin adenine dinucleotide oxidized + Succinate <-> Flavin adenine dinucleotide reduced + Fumarate | cytoplasm | 1.3.5.2 | HMPREF9333_RS12345 | -
fumarate reductase | 2-Demethylmenaquinol 8 + Fumarate -> 2-Demethylmenaquinone 8 + Succinate | cytoplasm | 1.3.99.1 | unknown genes and HMPREF9333_RS12345 | -
succinate dehydrogenase (irreversible) | Ubiquinone-8 + Succinate -> Fumarate + Ubiquinol-8 | cytoplasm | 1.3.5.2 | unknown genes and HMPREF9333_RS12345 and unknown genes | -
fumarate reductase | Fumarate + Ubiquinol-8 -> Ubiquinone-8 + Succinate | cytoplasm | 1.3.99.1 | - | -
Fumarase | Fumarate + Water <-> L-malate | cytoplasm | 4.2.1.2 | HMPREF9333_RS03485 | -
malic enzyme (NAD) | L-malate + Nicotinamide adenine dinucleotide -> Carbon dioxide + Nicotinamide adenine dinucleotide - reduced + Pyruvate | cytoplasm | 1.1.1.38 | HMPREF9333_RS07935 | -